Disease: autosomal recessive intellectual developmental disorder 73
Species: Mus musculus
Database: Rat Genome Database disease ontology annotations
Description: An autosomal recessive intellectual developmental disorder that is characterized by global developmental delay with hypotonia and mildly delayed walking, impaired intellectual development with poor or absent speech, and mildly dysmorphic features and that has material basis in homozygous mutation in the NAA20 gene on chromosome 20p11.
Identifier: DOID:0081233
Synonyms: MRT73
Parent terms: is a autosomal recessive intellectual developmental disorder; is a Muscle Hypotonia
Evidence codes: ISO sequence orthology

Genes annotated directly (1):
- Naa20 (N(alpha)-acetyltransferase 20, NatB catalytic subunit): ISO from OMIM; ISO from ClinVar PMID:25741868
